RNA processing > pre-mRNA splicing > spliceosome-associated non-snRNP MOS4-associated complex (MAC) > core components > component PRL1/MAC2
Sorghum bicolor, MapMan bin assignment (PLAZA 5.0)

Identifier: 16.2.5.1.3
Parent bin: RNA processing > pre-mRNA splicing > spliceosome-associated non-snRNP MOS4-associated complex (MAC) > core components

Genes assigned to this bin (1):
- LOC110436336 (protein pleiotropic regulatory locus 1)
